Organism: Methylobacterium tarhaniae. Proteins placed by automatic annotation (unreviewed entries).

Sub-pathway: L-homoserine from L-aspartate
Step 2 of 3: aspartate-semialdehyde dehydrogenase (EC 1.2.1.11). Genes: asd (VQ03_08755, A0A0J6TBL5)
  L-aspartate 4-semialdehyde + phosphate + NADP(+) = 4-phospho-L-aspartate + NADPH + H(+) [RHEA:24284]

Sub-pathway: L-methionine from L-homocysteine (MetH route)
Step 1 of 1: methionine synthase (EC 2.1.1.13). Genes: VQ03_22705 (A0A0J6SMU1)
  (6S)-5-methyl-5,6,7,8-tetrahydrofolate + L-homocysteine = (6S)-5,6,7,8-tetrahydrofolate + L-methionine [RHEA:11172]

Sub-pathway: O-acetyl-L-homoserine from L-homoserine
Step 1 of 1: homoserine O-acetyltransferase (EC 2.3.1.31). Genes: metX (VQ03_28650, A0A0J6S9A1)
  L-homoserine + acetyl-CoA = O-acetyl-L-homoserine + CoA [RHEA:13701]

Not placed at a step:
Other members. Genes: VQ03_29905 (A0A0J6S064)

Pathway: L-methionine biosynthesis via de novo pathway (amino-acid biosynthesis) in Methylobacterium tarhaniae.
